DIMBOA-glucoside degradation

Organism: Sorghum bicolor
Source: SorghumCyc 1.0.1 (computationally predicted pathway/genome database)

Identifier: PWY-4441
Pathway class: Plant Secondary Metabolites
Expected taxonomic range: Poaceae
Evidence: computational

Steps:
1. DIMBOA-Glc + H2O => DIMBOA + β-D-glucose (EC 3.2.1.21; RXN-7082)
   enzyme: myrosinase precursor, putative, expressed, encoded by Sb03g008350.1 (SB03G008350.1), Sb03g008350.2 (SB03G008350.2), Sb03g029560.1 (SB03G029560.1), Sb03g037780.1 (SB03G037780.1), Sb03g042690.1 (SB03G042690.1), Sb01g043030.1 (SB01G043030.1), Sb02g028400.1 (SB02G028400.1), Sb02g029620.1 (SB02G029620.1), Sb02g029640.1 (SB02G029640.1), Sb02g029640.2 (SB02G029640.2), Sb02g029640.3 (SB02G029640.3), Sb02g029640.4 (SB02G029640.4), Sb02g041550.1 (SB02G041550.1), Sb01g010825.1 (SB01G010825.1), Sb01g010830.1 (SB01G010830.1), Sb01g010840.1 (SB01G010840.1), Sb01g010840.2 (SB01G010840.2), Sb01g013360.1 (SB01G013360.1), Sb10g012220.1 (SB10G012220.1), Sb10g022300.1 (SB10G022300.1), Sb10g027600.1 (SB10G027600.1), Sb10g028060.1 (SB10G028060.1), Sb09g018160.1 (SB09G018160.1), Sb09g018180.1 (SB09G018180.1), Sb09g018180.2 (SB09G018180.2), Sb08g005500.1 (SB08G005500.1), Sb08g007570.1 (SB08G007570.1), Sb08g007586.1 (SB08G007586.1), Sb08g007610.1 (SB08G007610.1), Sb08g007650.1 (SB08G007650.1), Sb06g019830.1 (SB06G019830.1), Sb06g019840.1 (SB06G019840.1), Sb06g019850.1 (SB06G019850.1), Sb06g019860.1 (SB06G019860.1), Sb06g019880.1 (SB06G019880.1), Sb06g022385.1 (SB06G022385.1), Sb06g022410.1 (SB06G022410.1), Sb06g022420.1 (SB06G022420.1), Sb06g022450.1 (SB06G022450.1), Sb06g022460.1 (SB06G022460.1), Sb06g022470.1 (SB06G022470.1), Sb06g022490.1 (SB06G022490.1), Sb06g022500.1 (SB06G022500.1), Sb06g022510.1 (SB06G022510.1)

Genes (44): Sb03g008350.1, Sb03g008350.2, Sb03g029560.1, Sb03g037780.1, Sb03g042690.1, Sb01g043030.1, Sb02g028400.1, Sb02g029620.1, Sb02g029640.1, Sb02g029640.2, Sb02g029640.3, Sb02g029640.4, Sb02g041550.1, Sb01g010825.1, Sb01g010830.1, Sb01g010840.1, Sb01g010840.2, Sb01g013360.1, Sb10g012220.1, Sb10g022300.1, Sb10g027600.1, Sb10g028060.1, Sb09g018160.1, Sb09g018180.1, Sb09g018180.2, Sb08g005500.1, Sb08g007570.1, Sb08g007586.1, Sb08g007610.1, Sb08g007650.1, Sb06g019830.1, Sb06g019840.1, Sb06g019850.1, Sb06g019860.1, Sb06g019880.1, Sb06g022385.1, Sb06g022410.1, Sb06g022420.1, Sb06g022450.1, Sb06g022460.1, Sb06g022470.1, Sb06g022490.1, Sb06g022500.1, Sb06g022510.1
